Organism: Marinobacter persicus. Proteins placed by automatic annotation (unreviewed entries).

Sub-pathway: 5-aminolevulinate from L-glutamyl-tRNA(Glu)
Step 1 of 2: glutamyl-tRNA reductase (EC 1.2.1.70). Genes: hemA (SAMN05216429_106116, A0A1I3UF77)
  (S)-4-amino-5-oxopentanoate + tRNA(Glu) + NADP(+) = L-glutamyl-tRNA(Glu) + NADPH + H(+) [RHEA:12344]
Step 2 of 2: glutamate-1-semialdehyde 2,1-aminomutase (EC 5.4.3.8). Genes: hemL (SAMN05216429_11347, A0A1I3Y2B2)
  (S)-4-amino-5-oxopentanoate = 5-aminolevulinate [RHEA:14265]

Sub-pathway: coproporphyrinogen-III from 5-aminolevulinate
Step 1 of 4: porphobilinogen synthase (EC 4.2.1.24). Genes: SAMN05216429_10286 (A0A1I3QR82)
  2 5-aminolevulinate = porphobilinogen + 2 H2O + H(+) [RHEA:24064]
Step 2 of 4: hydroxymethylbilane synthase (EC 2.5.1.61). Genes: hemC (SAMN05216429_104163, A0A1I3T2C7)
  4 porphobilinogen + H2O = hydroxymethylbilane + 4 NH4(+) [RHEA:13185]
Step 3 of 4: uroporphyrinogen-III synthase (EC 4.2.1.75). Genes: SAMN05216429_104162 (A0A1I3SZT9)
  hydroxymethylbilane = uroporphyrinogen III + H2O [RHEA:18965]
Step 4 of 4: uroporphyrinogen decarboxylase (EC 4.1.1.37). Genes: hemE (SAMN05216429_11147, A0A1I3X5M8)
  uroporphyrinogen III + 4 H(+) = coproporphyrinogen III + 4 CO2 [RHEA:19865]

Sub-pathway: protoporphyrinogen-IX from coproporphyrinogen-III (AdoMet route)
Step 1 of 1: coproporphyrinogen dehydrogenase (EC 1.3.98.3). Genes: SAMN05216429_108132 (A0A1I3VR74)
  coproporphyrinogen III + 2 S-adenosyl-L-methionine = protoporphyrinogen IX + 2 5'-deoxyadenosine + 2 L-methionine + 2 CO2 [RHEA:15425]

Sub-pathway: protoporphyrinogen-IX from coproporphyrinogen-III (O2 route)
Step 1 of 1: coproporphyrinogen oxidase (EC 1.3.3.3). Genes: hemF (SAMN05216429_107108, A0A1I3V7M9)
  coproporphyrinogen III + O2 + 2 H(+) = protoporphyrinogen IX + 2 CO2 + 2 H2O [RHEA:18257]

Sub-pathway: protoporphyrin-IX from protoporphyrinogen-IX
Step 1 of 1. Genes: SAMN05216429_11350 (A0A1I3Y2G7)
  protoporphyrinogen IX + 3 A = protoporphyrin IX + 3 AH2 [RHEA:62000]

Pathway: protoporphyrin-IX biosynthesis (porphyrin-containing compound metabolism) in Marinobacter persicus.
